Pathway: Galactose metabolism - Pasteurellaceae bacterium NI1060
KEGG pathway pban00052
Organism: Pasteurellaceae bacterium NI1060 (Prokaryotes > Bacteria > other Gammaproteobacteria > unclassified Pasteurellaceae)
The steps and any description are KEGG's general ones. This genome's genes are matched to them by orthology.
Only part of this genome's gene assignments is listed here.
Class: Metabolism > Carbohydrate metabolism

[Galactose degradation, Leloir pathway, galactose => alpha-D-glucose-1P (module M00632, complete in this genome)]
1. D-Galactose <=> alpha-D-Galactose (R10619, EC 5.1.3.3). Catalysed by aldose 1-epimerase: AC062_0353.
2. alpha-D-Galactose => alpha-D-Galactose 1-phosphate. ATP + alpha-D-Galactose <=> ADP + alpha-D-Galactose 1-phosphate (R01092, EC 2.7.1.6). Catalysed by galactokinase: AC062_0354.
3. alpha-D-Galactose 1-phosphate + UDP-glucose <=> UDP-alpha-D-galactose + D-Glucose 1-phosphate. UDP-glucose + alpha-D-Galactose 1-phosphate <=> D-Glucose 1-phosphate + UDP-alpha-D-galactose (R00955, EC 2.7.7.12). Catalysed by UDPglucose--hexose-1-phosphate uridylyltransferase: AC062_0355.
4. UDP-alpha-D-galactose <=> UDP-glucose. UDP-glucose <=> UDP-alpha-D-galactose (R00291, EC 5.1.3.2). Catalysed by UDP-glucose 4-epimerase: AC062_1679.

[Further reactions]
  D-Tagatose 6-phosphate <=> D-Tagatose 1,6-bisphosphate. D-Tagatose 6-phosphate + ATP <=> D-Tagatose 1,6-bisphosphate + ADP (R03236, EC 2.7.1.11). Catalysed by 6-phosphofructokinase 1: AC062_1661.
  D-Tagatose 6-phosphate <=> D-Tagatose 1,6-bisphosphate. CTP + D-Tagatose 6-phosphate <=> CDP + D-Tagatose 1,6-bisphosphate (R03237, EC 2.7.1.11). Catalysed by 6-phosphofructokinase 1: AC062_1661.
  D-Tagatose 6-phosphate <=> D-Tagatose 1,6-bisphosphate. UTP + D-Tagatose 6-phosphate <=> UDP + D-Tagatose 1,6-bisphosphate (R03238, EC 2.7.1.11). Catalysed by 6-phosphofructokinase 1: AC062_1661.
  D-Tagatose 6-phosphate <=> D-Tagatose 1,6-bisphosphate. ITP + D-Tagatose 6-phosphate <=> IDP + D-Tagatose 1,6-bisphosphate (R03239, EC 2.7.1.11). Catalysed by 6-phosphofructokinase 1: AC062_1661.
  D-Galactose <=> D-Tagatose (R13545, EC 5.3.1.4). Catalysed by L-arabinose isomerase: AC062_0238.
  Lactose => alpha-D-Glucose + D-Galactose. Lactose + H2O <=> alpha-D-Glucose + D-Galactose (R01678, EC 3.2.1.23). Catalysed by beta-galactosidase: AC062_0263.
  Galactan => D-Galactose. Galactan + H2O <=> D-Galactose + Galactan (R01105, EC 3.2.1.23). Catalysed by beta-galactosidase: AC062_0263.
  alpha-D-Galactosyl-(1->3)-1D-myo-inositol <=> D-Galactose + myo-Inositol. alpha-D-Galactosyl-(1->3)-1D-myo-inositol + H2O <=> myo-Inositol + D-Galactose (R01194, EC 3.2.1.22). Catalysed by alpha-galactosidase: AC062_2094.
  Raffinose => Sucrose. Raffinose + H2O <=> D-Galactose + Sucrose (R01103, EC 3.2.1.22). Catalysed by alpha-galactosidase: AC062_2094.
  Sucrose => D-Glucose + D-Fructose. Sucrose + H2O <=> D-Fructose + D-Glucose (R00801, EC 3.2.1.20, 3.2.1.26). Catalysed by alpha-glucosidase: AC062_1876; beta-fructofuranosidase: AC062_0089.
  Raffinose => Melibiose. Raffinose + H2O <=> Melibiose + D-Fructose (R02410, EC 3.2.1.26). Catalysed by beta-fructofuranosidase: AC062_0089.
  Melibiose => D-Galactose + D-Glucose. Melibiose + H2O <=> D-Galactose + D-Glucose (R01101, EC 3.2.1.22). Catalysed by alpha-galactosidase: AC062_2094.
  Stachyose => D-Galactose + Raffinose. Stachyose + H2O <=> Raffinose + D-Galactose (R03634, EC 3.2.1.22). Catalysed by alpha-galactosidase: AC062_2094.
  Stachyose => D-Gal alpha 1->6D-Gal alpha 1->6D-Glucose. Stachyose + H2O <=> D-Gal alpha 1->6D-Gal alpha 1->6D-Glucose + D-Fructose (R03635, EC 3.2.1.26). Catalysed by beta-fructofuranosidase: AC062_0089.
  D-Gal alpha 1->6D-Gal alpha 1->6D-Glucose => Melibiose + D-Galactose. D-Gal alpha 1->6D-Gal alpha 1->6D-Glucose + H2O <=> D-Galactose + Melibiose (R05549, EC 3.2.1.22). Catalysed by alpha-galactosidase: AC062_2094.
  D-Glucose 1-phosphate <=> UDP-glucose. UTP + D-Glucose 1-phosphate <=> Diphosphate + UDP-glucose (R00289, EC 2.7.7.9). Catalysed by UTP--glucose-1-phosphate uridylyltransferase: AC062_0777.
  3-beta-D-Galactosyl-sn-glycerol <=> Glycerol + D-Galactose. 3-beta-D-Galactosyl-sn-glycerol + H2O <=> D-Galactose + Glycerol (R01104, EC 3.2.1.22). Catalysed by alpha-galactosidase: AC062_2094.
  Epimelibiose <=> D-Mannose + D-Galactose. Epimelibiose + H2O <=> D-Mannose + D-Galactose (R01329, EC 3.2.1.22). Catalysed by alpha-galactosidase: AC062_2094.
  Melibiitol <=> D-Sorbitol + D-Galactose. Melibiitol + H2O <=> D-Sorbitol + D-Galactose (R02926, EC 3.2.1.22). Catalysed by alpha-galactosidase: AC062_2094.

[Modules complete in this genome]
  Galactose degradation, Leloir pathway, galactose => alpha-D-glucose-1P (M00632)
  UDP-Gal biosynthesis, Gal => UDP-Gal (M00554)
